Pathway: Fatty acid biosynthesis - Pyrococcus horikoshii
KEGG pathway pho00061
Organism: Pyrococcus horikoshii (Prokaryotes > Archaea > Methanobacteriota > Pyrococcus)
The steps and any description are KEGG's general ones. This genome's genes are matched to them by orthology.
Class: Metabolism > Lipid metabolism

## Reactions
- Acetoacetyl-[acp] <=> (3R)-3-Hydroxybutanoyl-[acyl-carrier protein]. (3R)-3-Hydroxybutanoyl-[acyl-carrier protein] + NADP+ <=> Acetoacetyl-[acp] + NADPH + H+ (R04533, EC 1.1.1.100). Catalysed by 3-oxoacyl-[acyl-carrier protein] reductase: PH1901.
- 3-Oxohexanoyl-[acp] <=> (3R)-3-Hydroxyhexanoyl-[acyl-carrier protein]. (3R)-3-Hydroxyhexanoyl-[acyl-carrier protein] + NADP+ <=> 3-Oxohexanoyl-[acp] + NADPH + H+ (R04953, EC 1.1.1.100). Catalysed by 3-oxoacyl-[acyl-carrier protein] reductase: PH1901.
- 3-Oxooctanoyl-[acp] <=> (3R)-3-Hydroxyoctanoyl-[acyl-carrier protein]. (3R)-3-Hydroxyoctanoyl-[acyl-carrier protein] + NADP+ <=> 3-Oxooctanoyl-[acp] + NADPH + H+ (R04536, EC 1.1.1.100). Catalysed by 3-oxoacyl-[acyl-carrier protein] reductase: PH1901.
- 3-Oxodecanoyl-[acp] <=> (3R)-3-Hydroxydecanoyl-[acyl-carrier protein]. (3R)-3-Hydroxydecanoyl-[acyl-carrier protein] + NADP+ <=> 3-Oxodecanoyl-[acp] + NADPH (R04534, EC 1.1.1.100). Catalysed by 3-oxoacyl-[acyl-carrier protein] reductase: PH1901.
- 3-Oxododecanoyl-[acp] <=> (3R)-3-Hydroxydodecanoyl-[acyl-carrier protein]. (3R)-3-Hydroxydodecanoyl-[acyl-carrier protein] + NADP+ <=> 3-Oxododecanoyl-[acp] + NADPH + H+ (R04964, EC 1.1.1.100). Catalysed by 3-oxoacyl-[acyl-carrier protein] reductase: PH1901.
- 3-Oxotetradecanoyl-[acp] <=> (3R)-3-Hydroxytetradecanoyl-[acyl-carrier protein]. (3R)-3-Hydroxytetradecanoyl-[acyl-carrier protein] + NADP+ <=> 3-Oxotetradecanoyl-[acp] + NADPH + H+ (R04566, EC 1.1.1.100). Catalysed by 3-oxoacyl-[acyl-carrier protein] reductase: PH1901.
- 3-Oxohexadecanoyl-[acp] <=> (3R)-3-Hydroxypalmitoyl-[acyl-carrier protein]. (3R)-3-Hydroxypalmitoyl-[acyl-carrier protein] + NADP+ <=> 3-Oxohexadecanoyl-[acp] + NADPH + H+ (R04543, EC 1.1.1.100). Catalysed by 3-oxoacyl-[acyl-carrier protein] reductase: PH1901.
- 3-Oxoacyl-[acyl-carrier protein] <=> (3R)-3-Hydroxyacyl-[acyl-carrier protein]. (3R)-3-Hydroxyacyl-[acyl-carrier protein] + NADP+ <=> 3-Oxoacyl-[acyl-carrier protein] + NADPH + H+ (R02767, EC 1.1.1.100). Catalysed by 3-oxoacyl-[acyl-carrier protein] reductase: PH1901.
- 3-Oxostearoyl-[acp] <=> (3R)-3-Hydroxyoctadecanoyl-[acyl-carrier protein]. 3-Oxostearoyl-[acp] + NADPH + H+ <=> (3R)-3-Hydroxyoctadecanoyl-[acyl-carrier protein] + NADP+ (R07763, EC 1.1.1.100). Catalysed by 3-oxoacyl-[acyl-carrier protein] reductase: PH1901.
